Organism: Cardamine hirsuta
Source: MapMan bin assignment (PLAZA 5.0)

Genes assigned to this bin (1):
- CARHR134340

MapMan bin: Photosynthesis > photophosphorylation > chlororespiration > NADH dehydrogenase-like (NDH) complex > lumen subcomplex L > component PnsL1
Identifier: 1.1.8.1.4.1
Parent bin: Photosynthesis > photophosphorylation > chlororespiration > NADH dehydrogenase-like (NDH) complex > lumen subcomplex L
